Organism: Parendozoicomonas haliclonae. Proteins placed by automatic annotation (unreviewed entries).

Sub-pathway: GMP from XMP (L-Gln route)
Step 1 of 1: GMP synthase (glutamine-hydrolyzing) (EC 6.3.5.2). Genes: guaA (EHSB41UT_00330, A0A1X7AES8)
  XMP + L-glutamine + ATP + H2O = GMP + L-glutamate + AMP + diphosphate + 2 H(+) [RHEA:11680]

Pathway: GMP biosynthesis (purine metabolism) in Parendozoicomonas haliclonae.
